Valine, leucine, and isoleucine metabolism in Prevotella salivae DSM 15606
Subsystem of AGORA2 Prevotella salivae DSM 15606, a genome-scale metabolic model of Prevotella salivae DSM 15606, version 2.01. It holds 16 reactions and 9 genes.
Reactions are grouped by the subsystem they have in other AGORA2 strains.

1. dihydroxy-acid dehydratase (2,3-dihydroxy-3-methylbutanoate), EC 4.2.1.9
   (R)-2,3-Dihydroxy-3-methylbutanoate → 3-methyl-2-oxobutanoate + H2O  (cytoplasm)
   Genes: 888832.3.305.peg

2. Valine Transaminase, EC 2.6.1.42, 2.6.1.6
   2-Oxoglutarate + L-valine ⇌ 3-methyl-2-oxobutanoate + L-glutamate  (cytoplasm)
   Genes: 888832.3.72_18.peg

3. Isoleucine Transaminase, EC 2.6.1.42
   2-Oxoglutarate + L-isoleucine ⇌ 3-methyl-2-oxopentanoate + L-glutamate  (cytoplasm)
   Genes: 888832.3.72_18.peg

4. Leucine Transaminase, EC 2.6.1.42, 2.6.1.6, 2.6.1.67
   2-Oxoglutarate + L-leucine ⇌ 4-methyl-2-oxopentanoate + L-glutamate  (cytoplasm)
   Genes: 888832.3.72_18.peg

5. ketol-acid reductoisomerase (2,3-dihydroxy-3-methylbutanoate), EC 1.1.1.86
   (R)-2,3-Dihydroxy-3-methylbutanoate + NADP+ ⇌ (S)-2-Acetolactate + H+ + NADPH  (cytoplasm)
   Genes: 888832.3.301.peg

6. 2-Acetolactate pyruvate-lyase (carboxylating), EC 2.2.1.6
   (S)-2-Acetolactate + Thiamine diphosphate ⇌ Hydroxy ethyl Thiamin diphosphate + Pyruvate  (cytoplasm)
   Genes: 888832.3.303_7.peg or 888832.3.304_6.peg

7. (S)-2-Aceto-2-hydroxybutanoate pyruvate-lyase (carboxylating), EC 2.2.1.6
   2-Oxobutanoate + Hydroxy ethyl Thiamin diphosphate ⇌ (S)-2-Aceto-2-hydroxybutanoate + Thiamine diphosphate  (cytoplasm)
   Genes: 888832.3.303_7.peg or 888832.3.304_6.peg

8. (S)-2-Aceto-2-hydroxybutanoate isomerase, EC 1.1.1.86, 5.4.99.3
   (S)-2-Aceto-2-hydroxybutanoate ⇌ (R)-3-Hydroxy-3-methyl-2-oxopentanoate  (cytoplasm)
   Genes: 888832.3.peg.301

9. (R)-2,3-Dihydroxy-3-methylpentanoate:NADP+ oxidoreductase, EC 1.1.1.86
   (R)-2,3-Dihydroxy-3-methylpentanoate + NADP+ ⇌ (R)-3-Hydroxy-3-methyl-2-oxopentanoate + H+ + NADPH  (cytoplasm)
   Genes: 888832.3.peg.301

10. ketol-acid reductoisomerase (2-Acetolactate), EC 1.1.1.86
   (S)-2-Aceto-2-hydroxybutanoate + H+ + NADPH ⇌ (R)-2,3-Dihydroxy-3-methylpentanoate + NADP+  (cytoplasm)
   Genes: 888832.3.301.peg

11. Dihydroxy-acid dehydratase (2,3-dihydroxy-3-methylpentanoate), EC 4.2.1.9
   (R)-2,3-Dihydroxy-3-methylpentanoate → 3-methyl-2-oxopentanoate + H2O  (cytoplasm)
   Genes: 888832.3.305.peg

12. pyruvatethiamin diphosphate acetaldehydetransferase, EC 2.2.1.6
   H+ + Pyruvate + Thiamine diphosphate → CO2 + Hydroxy ethyl Thiamin diphosphate  (cytoplasm)
   Genes: 888832.3.peg.303 and 888832.3.peg.304

13. (S)-2-Acetolactate isomerase, EC 5.4.99.3, 1.1.1.86
   (S)-2-Acetolactate ⇌ 2-Oxo-3-hydroxyisovalerate  (cytoplasm)
   Genes: 888832.3.301.peg

14. ketol-acid reductoisomerase (2,3-dihydroxy-3-methylbutanoate), EC 1.1.1.86
   (R)-2,3-Dihydroxy-3-methylbutanoate + NADP+ ⇌ 2-Oxo-3-hydroxyisovalerate + H+ + NADPH  (cytoplasm)
   Genes: 888832.3.301.peg

15. Leucine oxidation by gut bacteria
   2 H2O + 3 L-leucine → CO2 + 2 Isocaproate + Isovalerate, 3-Methylbutanoate + 3 Ammonium  (cytoplasm)

16. Methylmalonyl Coenzyme A Decarboxylase, EC 4.1.1.9
   H+ + (S)-methylmalonyl-CoA(5-) → CO2 + Propanoyl-CoA  (cytoplasm)
   Genes: 888832.3.peg.2315

Genes: 888832.3.peg.301, 888832.3.303_7.peg, 888832.3.304_6.peg, 888832.3.peg.303, 888832.3.peg.304, 888832.3.301.peg, 888832.3.305.peg, 888832.3.72_18.peg, 888832.3.peg.2315